CTP biosynthesis via de novo pathway in Neotamlana nanhaiensis

Class: Pyrimidine metabolism. Proteins placed by automatic annotation (unreviewed entries).

Sub-pathway: UDP from UMP (UMPK route)
Step 1 of 1: UMP kinase (EC 2.7.4.22). Genes: pyrH (PK35_13695, A0A0D7W1U5)
  UMP + ATP = UDP + ADP [RHEA:24400]

Sub-pathway: CTP from UDP
Step 2 of 2: CTP synthase (glutamine hydrolyzing) (EC 6.3.4.2). Genes: pyrG (PK35_09275, A0A0D7W1X4)
  UTP + L-glutamine + ATP + H2O = CTP + L-glutamate + ADP + phosphate + 2 H(+) [RHEA:26426]
  UTP + NH4(+) + ATP = CTP + ADP + phosphate + 2 H(+) [RHEA:16597]
  L-glutamine + H2O = L-glutamate + NH4(+) [RHEA:15889]
